EMBL GEMs Spiroplasma diminutum CUAS 1: Glycerophospholipid metabolism
Organism: Spiroplasma diminutum CUAS 1
70 reactions and 7 genes.
The model file names no subsystems; reactions are grouped by the subsystem or pathway that their identifiers have in BiGG, VMH, KEGG or MetaCyc, so a group may be only a fragment of its pathway.

1. 2-acyl-glycerophospho-ethanolamine acyltransferase (n-C14:1) (2AGPEAT141)
   2-Acyl-sn-glycero-3-phosphoethanolamine (n-C14:1) + ATP + Tetradecenoate (n-C14:1) => AMP + Phosphatidylethanolamine (ditetradec-7-enoyl, n-C14:1) + Diphosphate  (cytosol)

2. Acyl-(acyl carrier protein):phosphate acyltransferase (C12:0) (ACPPAT120)
   Dodecanoyl-ACP (n-C12:0ACP) + H+ + Phosphate => Acyl carrier protein + Dodecanoly-phosphate (n-C12:0)  (cytosol)
   Genes: WP_020836614.1

3. Acyl-phosphate:glycerol-3-phosphate acyltransferase (C12:0) (APG3PAT120)
   Dodecanoly-phosphate (n-C12:0) + Glycerol 3-phosphate => 1-dodecanoyl-sn-glycerol 3-phosphate + H+ + Phosphate  (cytosol)
   Genes: WP_020836356.1

4. 1-tetradecanoyl-sn-glycerol 3-phosphate O-acyltransferase (n-C12:0) (AGPAT120), EC 2.3.1.51
   1-dodecanoyl-sn-glycerol 3-phosphate + Dodecanoyl-ACP (n-C12:0ACP) => Acyl carrier protein + 1,2-didodecanoyl-sn-glycerol 3-phosphate  (cytosol)
   Genes: WP_020836542.1

5. CDP-diacylglycerol synthetase (n-C12:0) (DASYN120), EC 2.7.7.41
   CTP + H+ + 1,2-didodecanoyl-sn-glycerol 3-phosphate => CDP-1,2-didodecanoylglycerol + Diphosphate  (cytosol)
   Genes: WP_020836536.1 or WP_020836744.1

6. CDP-Diacylglycerol pyrophostatase (n-C12:0) (CDAPPA120), EC 3.6.1.26
   CDP-1,2-didodecanoylglycerol + H2O => CMP + 2 H+ + 1,2-didodecanoyl-sn-glycerol 3-phosphate  (cytosol)

7. Acyl-(acyl carrier protein):phosphate acyltransferase (C14:0) (ACPPAT140)
   H+ + Myristoyl-ACP (n-C14:0ACP) + Phosphate => Acyl carrier protein + Tetradecanoyl-phosphate (n-C14:0)  (cytosol)
   Genes: WP_020836614.1

8. Acyl-phosphate:glycerol-3-phosphate acyltransferase (C14:0) (APG3PAT140)
   Glycerol 3-phosphate + Tetradecanoyl-phosphate (n-C14:0) => 1-tetradecanoyl-sn-glycerol 3-phosphate + H+ + Phosphate  (cytosol)
   Genes: WP_020836356.1

9. 1-tetradecanoyl-sn-glycerol 3-phosphate O-acyltransferase (n-C14:0) (AGPAT140), EC 2.3.1.51
   1-tetradecanoyl-sn-glycerol 3-phosphate + Myristoyl-ACP (n-C14:0ACP) => Acyl carrier protein + 1,2-ditetradecanoyl-sn-glycerol 3-phosphate  (cytosol)
   Genes: WP_020836542.1

10. CDP-diacylglycerol synthetase (n-C14:0) (DASYN140), EC 2.7.7.41
   CTP + H+ + 1,2-ditetradecanoyl-sn-glycerol 3-phosphate => CDP-1,2-ditetradecanoylglycerol + Diphosphate  (cytosol)
   Genes: WP_020836536.1 or WP_020836744.1

11. CDP-Diacylglycerol pyrophostatase (n-C14:0) (CDAPPA140), EC 3.6.1.26
   CDP-1,2-ditetradecanoylglycerol + H2O => CMP + 2 H+ + 1,2-ditetradecanoyl-sn-glycerol 3-phosphate  (cytosol)

12. Acyl-(acyl carrier protein):phosphate acyltransferase (C16:0) (ACPPAT160)
   H+ + Palmitoyl-ACP (n-C16:0ACP) + Phosphate => Acyl carrier protein + Hexadecanoyl-phosphate (n-C16:0)  (cytosol)
   Genes: WP_020836614.1

13. Acyl-phosphate:glycerol-3-phosphate acyltransferase (C16:0) (APG3PAT160)
   Glycerol 3-phosphate + Hexadecanoyl-phosphate (n-C16:0) => 1-hexadecanoyl-sn-glycerol 3-phosphate + H+ + Phosphate  (cytosol)
   Genes: WP_020836356.1

14. 1-hexadecanoyl-sn-glycerol 3-phosphate O-acyltransferase (n-C16:0) (AGPAT160), EC 2.3.1.51
   1-hexadecanoyl-sn-glycerol 3-phosphate + Palmitoyl-ACP (n-C16:0ACP) => Acyl carrier protein + 1,2-dihexadecanoyl-sn-glycerol 3-phosphate  (cytosol)
   Genes: WP_020836542.1

15. CDP-diacylglycerol synthetase (n-C16:0) (DASYN160), EC 2.7.7.41
   CTP + H+ + 1,2-dihexadecanoyl-sn-glycerol 3-phosphate => CDP-1,2-dihexadecanoylglycerol + Diphosphate  (cytosol)
   Genes: WP_020836536.1 or WP_020836744.1

16. Phosphatidylserine syntase (n-C16:0) (PSSA160), EC 2.7.8.8
   CDP-1,2-dihexadecanoylglycerol + L-Serine => CMP + H+ + Phosphatidylserine (dihexadecanoyl, n-C16:0)  (cytosol)

17. Phosphatidylserine decarboxylase (n-C16:0) (PSD160), EC 4.1.1.65
   H+ + Phosphatidylserine (dihexadecanoyl, n-C16:0) => CO2 + Phosphatidylethanolamine (dihexadecanoyl, n-C16:0)  (cytosol)

18. Acyl-(acyl carrier protein):phosphate acyltransferase (C16:1) (ACPPAT161)
   H+ + Cis-hexadec-9-enoyl-[acyl-carrier protein] (n-C16:1) + Phosphate => Acyl carrier protein + Hexadecanoyl-phosphate (n-C16:1)  (cytosol)
   Genes: WP_020836614.1

19. Acylphosphatase (C16:1) (APH161)
   H2O + Hexadecanoyl-phosphate (n-C16:1) => 2 H+ + Hexadecenoate (n-C16:1) + Phosphate  (cytosol)

20. 2-acyl-glycerophospho-ethanolamine acyltransferase (n-C16:1) (2AGPEAT161)
   2-Acyl-sn-glycero-3-phosphoethanolamine (n-C16:1) + ATP + Hexadecenoate (n-C16:1) => AMP + Phosphatidylethanolamine (dihexadec-9enoyl, n-C16:1) + Diphosphate  (cytosol)

21. Acyl-(acyl carrier protein):phosphate acyltransferase (C18:0) (ACPPAT180)
   H+ + Octadecanoyl-ACP (n-C18:0ACP) + Phosphate => Acyl carrier protein + Octadecanoyl-phosphate (n-C18:0)  (cytosol)
   Genes: WP_020836614.1

22. Acyl-phosphate:glycerol-3-phosphate acyltransferase (C18:0) (APG3PAT180)
   Glycerol 3-phosphate + Octadecanoyl-phosphate (n-C18:0) => 1-octadecanoyl-sn-glycerol 3-phosphate + H+ + Phosphate  (cytosol)
   Genes: WP_020836356.1

23. 1-octadecanoyl-sn-glycerol 3-phosphate O-acyltransferase (n-C18:0) (AGPAT180), EC 2.3.1.51
   1-octadecanoyl-sn-glycerol 3-phosphate + Octadecanoyl-ACP (n-C18:0ACP) => Acyl carrier protein + 1,2-dioctadecanoyl-sn-glycerol 3-phosphate  (cytosol)
   Genes: WP_020836542.1

24. CDP-diacylglycerol synthetase (n-C18:0) (DASYN180), EC 2.7.7.41
   CTP + H+ + 1,2-dioctadecanoyl-sn-glycerol 3-phosphate => CDP-1,2-dioctadecanoylglycerol + Diphosphate  (cytosol)
   Genes: WP_020836536.1 or WP_020836744.1

25. CDP-Diacylglycerol pyrophostatase (n-C18:0) (CDAPPA180), EC 3.6.1.26
   CDP-1,2-dioctadecanoylglycerol + H2O => CMP + 2 H+ + 1,2-dioctadecanoyl-sn-glycerol 3-phosphate  (cytosol)

26. Phosphatidylserine syntase (n-C18:0) (PSSA180), EC 2.7.8.8
   CDP-1,2-dioctadecanoylglycerol + L-Serine => CMP + H+ + Phosphatidylserine (dioctadecanoyl, n-C18:0)  (cytosol)

27. Phosphatidylserine decarboxylase (n-C18:0) (PSD180), EC 4.1.1.65
   H+ + Phosphatidylserine (dioctadecanoyl, n-C18:0) => CO2 + Phosphatidylethanolamine (dioctadecanoyl, n-C18:0)  (cytosol)

28. Acyl-(acyl carrier protein):phosphate acyltransferase (C18:1) (ACPPAT181)
   H+ + Cis-octadec-11-enoyl-[acyl-carrier protein] (n-C18:1) + Phosphate => Acyl carrier protein + Octadecanoyl-phosphate (n-C18:1)  (cytosol)
   Genes: WP_020836614.1

29. Acyl-phosphate:glycerol-3-phosphate acyltransferase (C18:1) (APG3PAT181)
   Glycerol 3-phosphate + Octadecanoyl-phosphate (n-C18:1) => 1-octadec-11-enoyl-sn-glycerol 3-phosphate + H+ + Phosphate  (cytosol)
   Genes: WP_020836356.1

30. 1-octadec-7-enoyl-sn-glycerol 3-phosphate O-acyltransferase (n-C18:1) (AGPAT181), EC 2.3.1.51
   1-octadec-11-enoyl-sn-glycerol 3-phosphate + Cis-octadec-11-enoyl-[acyl-carrier protein] (n-C18:1) => Acyl carrier protein + 1,2-dioctadec-11-enoyl-sn-glycerol 3-phosphate  (cytosol)
   Genes: WP_020836542.1

31. CDP-diacylglycerol synthetase (n-C18:1) (DASYN181), EC 2.7.7.41
   CTP + H+ + 1,2-dioctadec-11-enoyl-sn-glycerol 3-phosphate => CDP-1,2-dioctadec-11-enoylglycerol + Diphosphate  (cytosol)
   Genes: WP_020836536.1 or WP_020836744.1

32. CDP-Diacylglycerol pyrophostatase (n-C18:1) (CDAPPA181), EC 3.6.1.26
   CDP-1,2-dioctadec-11-enoylglycerol + H2O => CMP + 2 H+ + 1,2-dioctadec-11-enoyl-sn-glycerol 3-phosphate  (cytosol)

33. Diacylglycerol kinase (n-C18:1) (DAGK181)
   1,2-Diacyl-sn-glycerol (dioctadec-11-enoyl, n-C18:1) + ATP => ADP + H+ + 1,2-dioctadec-11-enoyl-sn-glycerol 3-phosphate  (cytosol)

34. Lysophospholipase L2 (2-acylglycerophosphotidate, n-C12:0) (LPLIPAL2A120), EC 3.1.1.5
   2-dodecanoyl-sn-glycerol 3-phosphate + H2O => Dodecanoate (n-C12:0) + Glycerol 3-phosphate + 2 H+  (cytosol)

35. Glycerol-3-phosphate acyltransferase (C12:0) (G3PAT120), EC 2.3.1.15
   Dodecanoyl-ACP (n-C12:0ACP) + Glycerol 3-phosphate => 1-dodecanoyl-sn-glycerol 3-phosphate + Acyl carrier protein  (cytosol)
   Genes: WP_020836614.1

36. Glycerol-3-phosphate acyltransferase (C14:0) (G3PAT140), EC 2.3.1.15
   Glycerol 3-phosphate + Myristoyl-ACP (n-C14:0ACP) => 1-tetradecanoyl-sn-glycerol 3-phosphate + Acyl carrier protein  (cytosol)
   Genes: WP_020836614.1

37. Glycerol-3-phosphate acyltransferase (C16:0) (G3PAT160), EC 2.3.1.15
   Glycerol 3-phosphate + Palmitoyl-ACP (n-C16:0ACP) => 1-hexadecanoyl-sn-glycerol 3-phosphate + Acyl carrier protein  (cytosol)
   Genes: WP_020836356.1 or WP_020836614.1

38. Glycerol-3-phosphate acyltransferase (C16:1) (G3PAT161), EC 2.3.1.15
   Glycerol 3-phosphate + Cis-hexadec-9-enoyl-[acyl-carrier protein] (n-C16:1) => 1-hexadec-9-enoyl-sn-glycerol 3-phosphate + Acyl carrier protein  (cytosol)
   Genes: WP_020836356.1 or WP_020836614.1

39. 1-hexadec-7-enoyl-sn-glycerol 3-phosphate O-acyltransferase (n-C16:1) (AGPAT161), EC 2.3.1.51
   1-hexadec-9-enoyl-sn-glycerol 3-phosphate + Cis-hexadec-9-enoyl-[acyl-carrier protein] (n-C16:1) => Acyl carrier protein + 1,2-dihexadec-9-enoyl-sn-glycerol 3-phosphate  (cytosol)
   Genes: WP_020836542.1

40. CDP-diacylglycerol synthetase (n-C16:1) (DASYN161), EC 2.7.7.41
   CTP + H+ + 1,2-dihexadec-9-enoyl-sn-glycerol 3-phosphate => CDP-1,2-dihexadec-9-enoylglycerol + Diphosphate  (cytosol)
   Genes: WP_020836536.1 or WP_020836744.1

41. Phosphatidylglycerol synthase (n-C16:1) (PGSA161), EC 2.7.8.5
   CDP-1,2-dihexadec-9-enoylglycerol + Glycerol 3-phosphate => CMP + H+ + Phosphatidylglycerophosphate (dihexadec-9-enoyl, n-C16:1)  (cytosol)

42. Phosphatidylglycerol phosphate phosphatase (n-C16:1) (PGPP161), EC 3.1.3.27
   H2O + Phosphatidylglycerophosphate (dihexadec-9-enoyl, n-C16:1) => Phosphatidylglycerol (dihexadec-9-enoyl, n-C16:1) + Phosphate  (cytosol)

43. Glycerol-3-phosphate acyltransferase (C18:0) (G3PAT180), EC 2.3.1.15
   Glycerol 3-phosphate + Octadecanoyl-ACP (n-C18:0ACP) => 1-octadecanoyl-sn-glycerol 3-phosphate + Acyl carrier protein  (cytosol)
   Genes: WP_020836356.1 or WP_020836614.1

44. Glycerol-3-phosphate acyltransferase (C18:1) (G3PAT181), EC 2.3.1.15
   Glycerol 3-phosphate + Cis-octadec-11-enoyl-[acyl-carrier protein] (n-C18:1) => 1-octadec-11-enoyl-sn-glycerol 3-phosphate + Acyl carrier protein  (cytosol)
   Genes: WP_020836356.1 or WP_020836614.1

45. Glycerol-3-phosphate dehydrogenase (NAD) (G3PD1), EC 1.1.1.94
   Glycerol 3-phosphate + NAD+ <=> Dihydroxyacetone phosphate + H+ + NADH  (cytosol)
   Genes: WP_020836192.1

46. Lysophospholipase L2 (2-acylglycerophosphotidate, n-C14:0) (LPLIPAL2A140), EC 3.1.1.5
   2-tetradecanoyl-sn-glycerol 3-phosphate + H2O => Glycerol 3-phosphate + 2 H+ + Tetradecanoate (n-C14:0)  (cytosol)

47. 2-acyl-glycerophospho-ethanolamine acyltransferase (n-C14:0) (2AGPEAT140)
   2-Acyl-sn-glycero-3-phosphoethanolamine (n-C14:0) + ATP + Tetradecanoate (n-C14:0) => AMP + Phosphatidylethanolamine (ditetradecanoyl, n-C14:0) + Diphosphate  (cytosol)

48. Lysophospholipase L2 (2-acylglycerophosphotidate, n-C16:0) (LPLIPAL2A160), EC 3.1.1.5
   2-hexadecanoyl-sn-glycerol 3-phosphate + H2O => Glycerol 3-phosphate + 2 H+ + Hexadecanoate (n-C16:0)  (cytosol)

49. Lysophospholipase L2 (2-acylglycerophosphotidate, n-C16:1) (LPLIPAL2A161)
   2-hexadec-9-enoyl-sn-glycerol 3-phosphate + H2O => Glycerol 3-phosphate + 2 H+ + Hexadecenoate (n-C16:1)  (cytosol)

50. Lysophospholipase L2 (2-acylglycerophosphotidate, n-C18:0) (LPLIPAL2A180), EC 3.1.1.5
   2-octadecanoyl-sn-glycerol 3-phosphate + H2O => Glycerol 3-phosphate + 2 H+ + Octadecanoate (n-C18:0)  (cytosol)

51. 2-acyl-glycerophospho-ethanolamine acyltransferase (n-C18:0) (2AGPEAT180), EC 2.3.1.40
   2-Acyl-sn-glycero-3-phosphoethanolamine (n-C18:0) + ATP + Octadecanoate (n-C18:0) => AMP + Phosphatidylethanolamine (dioctadecanoyl, n-C18:0) + Diphosphate  (cytosol)

52. Lysophospholipase L2 (2-acylglycerophosphotidate, n-C18:1) (LPLIPAL2A181)
   2-octadec-11-enoyl-sn-glycerol 3-phosphate + H2O => Glycerol 3-phosphate + 2 H+ + Octadecenoate (n-C18:1)  (cytosol)

53. Lysophospholipase L2 (2-acylglycerophosphoethanolamine, n-C16:0) (LPLIPAL2E160), EC 3.1.1.5
   2-Acyl-sn-glycero-3-phosphoethanolamine (n-C16:0) + H2O => Sn-Glycero-3-phosphoethanolamine + H+ + Hexadecanoate (n-C16:0)  (cytosol)
   Genes: WP_020836675.1

54. Glycerophosphodiester phosphodiesterase (Glycerophosphoethanolamine) (GPDDA2), EC 3.1.4.46
   Sn-Glycero-3-phosphoethanolamine + H2O => Ethanolamine + Glycerol 3-phosphate + H+  (cytosol)

55. Lysophospholipase L2 (2-acylglycerophosphoethanolamine, n-C18:0) (LPLIPAL2E180), EC 3.1.1.5
   2-Acyl-sn-glycero-3-phosphoethanolamine (n-C18:0) + H2O => Sn-Glycero-3-phosphoethanolamine + H+ + Octadecanoate (n-C18:0)  (cytosol)
   Genes: WP_020836675.1

56. Phosphatidate phosphatase (periplasmic, n-C18:1) (PAPA181pp)
   H2O + 1,2-dioctadec-11-enoyl-sn-glycerol 3-phosphate => 1,2-Diacyl-sn-glycerol (dioctadec-11-enoyl, n-C18:1) + Phosphate  (periplasm)

57. Phospholipase A1 (phosphatidate, n-C12:0) (periplasm) (PLIPA1A120pp), EC 3.1.1.32
   H2O + 1,2-didodecanoyl-sn-glycerol 3-phosphate => 2-dodecanoyl-sn-glycerol 3-phosphate + Dodecanoate (n-C12:0)  (periplasm)

58. Phospholipase A1 (phosphatidate, n-C14:0) (periplasm) (PLIPA1A140pp), EC 3.1.1.32
   H2O + 1,2-ditetradecanoyl-sn-glycerol 3-phosphate => 2-tetradecanoyl-sn-glycerol 3-phosphate + Tetradecanoate (n-C14:0)  (periplasm)

59. Phospholipase A1 (phosphatidate, n-C16:0) (periplasm) (PLIPA1A160pp), EC 3.1.1.32
   H2O + 1,2-dihexadecanoyl-sn-glycerol 3-phosphate => 2-hexadecanoyl-sn-glycerol 3-phosphate + Hexadecanoate (n-C16:0)  (periplasm)

60. Phospholipase A1 (phosphatidate, n-C18:0) (periplasm) (PLIPA1A180pp), EC 3.1.1.32
   H2O + 1,2-dioctadecanoyl-sn-glycerol 3-phosphate => 2-octadecanoyl-sn-glycerol 3-phosphate + Octadecanoate (n-C18:0)  (periplasm)

61. Phospholipase A1 (phosphatidate, n-C18:1) (periplasm) (PLIPA1A181pp)
   H2O + 1,2-dioctadec-11-enoyl-sn-glycerol 3-phosphate => 2-octadec-11-enoyl-sn-glycerol 3-phosphate + Octadecenoate (n-C18:1)  (periplasm)

62. Phospholipase A1 (phosphatidylethanolamine, n-C14:0) (periplasm) (PLIPA1E140pp)
   H2O + Phosphatidylethanolamine (ditetradecanoyl, n-C14:0) => 2-Acyl-sn-glycero-3-phosphoethanolamine (n-C14:0) + H+ + Tetradecanoate (n-C14:0)  (periplasm)

63. Phospholipase A1 (phosphatidylethanolamine, n-C14:1) (periplasm) (PLIPA1E141pp)
   H2O + Phosphatidylethanolamine (ditetradec-7-enoyl, n-C14:1) => 2-Acyl-sn-glycero-3-phosphoethanolamine (n-C14:1) + H+ + Tetradecenoate (n-C14:1)  (periplasm)

64. Phospholipase A1 (phosphatidylethanolamine, n-C16:0) (periplasm) (PLIPA1E160pp), EC 3.1.1.32
   H2O + Phosphatidylethanolamine (dihexadecanoyl, n-C16:0) => 2-Acyl-sn-glycero-3-phosphoethanolamine (n-C16:0) + H+ + Hexadecanoate (n-C16:0)  (periplasm)

65. Phospholipase A1 (phosphatidylethanolamine, n-C16:1) (periplasm) (PLIPA1E161pp)
   H2O + Phosphatidylethanolamine (dihexadec-9enoyl, n-C16:1) => 2-Acyl-sn-glycero-3-phosphoethanolamine (n-C16:1) + H+ + Hexadecenoate (n-C16:1)  (periplasm)

66. Phospholipase A1 (phosphatidylethanolamine, n-C18:0) (periplasm) (PLIPA1E180pp), EC 3.1.1.32
   H2O + Phosphatidylethanolamine (dioctadecanoyl, n-C18:0) => 2-Acyl-sn-glycero-3-phosphoethanolamine (n-C18:0) + H+ + Octadecanoate (n-C18:0)  (periplasm)

67. Sulfite reductase (SO3R)
   5 H+ + 3 NADH + Sulfite => 3 H2O + Hydrogen sulfide + 3 NAD+  (cytosol)

68. Cardiolipin hydrolase (periplasm, n-C16:1) (CLPNH161pp)
   Cardiolipin (tetrahexadec-9-enoyl, n-C16:1) + H2O => H+ + 1,2-dihexadec-9-enoyl-sn-glycerol 3-phosphate + Phosphatidylglycerol (dihexadec-9-enoyl, n-C16:1)  (periplasm)

69. Phospholipase A1 (phosphatidate, n-C16:1) (periplasm) (PLIPA1A161pp)
   H2O + 1,2-dihexadec-9-enoyl-sn-glycerol 3-phosphate => 2-hexadec-9-enoyl-sn-glycerol 3-phosphate + Hexadecenoate (n-C16:1)  (periplasm)

70. Cardiolipin synthase (periplasmic, n-C16:1) (CLPNS161pp)
   2 Phosphatidylglycerol (dihexadec-9-enoyl, n-C16:1) <=> Cardiolipin (tetrahexadec-9-enoyl, n-C16:1) + Glycerol  (periplasm)

Genes: WP_020836614.1, WP_020836542.1, WP_020836356.1, WP_020836536.1, WP_020836744.1, WP_020836192.1, WP_020836675.1